7-cyano-7-deazaguanine biosynthesis in Duncaniella freteri

Class: Purine metabolism. Proteins placed by automatic annotation (unreviewed entries).

Member: 6-carboxytetrahydropterin synthase (EC 4.1.2.50). Genes: EZ315_01215 (A0A4Z0V2K9)
  7,8-dihydroneopterin 3'-triphosphate + H2O = 6-carboxy-5,6,7,8-tetrahydropterin + triphosphate + acetaldehyde + 2 H(+) [RHEA:27966]
Member: 7-carboxy-7-deazaguanine synthase (EC 4.3.99.3). Genes: queE (EZ315_01220, A0A4Z0V4W4)
  6-carboxy-5,6,7,8-tetrahydropterin + H(+) = 7-carboxy-7-carbaguanine + NH4(+) [RHEA:27974]
Member: 7-cyano-7-deazaguanine synthase (EC 6.3.4.20). Genes: queC (EZ315_02500, A0A4Z0V761)
  7-carboxy-7-carbaguanine + NH4(+) + 2 ATP = 7-cyano-7-carbaguanine + 2 AMP + 2 diphosphate + 2 H(+) [RHEA:27982]
